Cytoskeleton organisation > microtubular network > microtubule Tubulin heterodimer formation > gamma-Tubulin Ring Complex (gamma-TuRC) > component GCP2
Eucalyptus grandis, MapMan bin assignment (PLAZA 5.0)

Identifier: 20.1.2.1.2
Parent bin: Cytoskeleton organisation > microtubular network > microtubule Tubulin heterodimer formation > gamma-Tubulin Ring Complex (gamma-TuRC)

Genes assigned to this bin (1):
- LOC104426959 (gamma-tubulin complex component 2)
